EMBL GEMs Pseudoalteromonas tunicata D2: Glycolysis / Gluconeogenesis
Organism: Pseudoalteromonas tunicata D2
22 reactions and 28 genes.
The model file names no subsystems; reactions are grouped by the subsystem or pathway that their identifiers have in BiGG, VMH, KEGG or MetaCyc, so a group may be only a fragment of its pathway.

1. Enolase, EC 4.2.1.11
   D-Glycerate 2-phosphate <=> H2O + Phosphoenolpyruvate  (cytosol)
   Genes: WP_009837478.1

2. Pyruvate kinase, EC 2.7.1.40
   ADP + H+ + Phosphoenolpyruvate => ATP + Pyruvate  (cytosol)
   Genes: WP_009839960.1 or WP_009840251.1

3. Pyruvate dehydrogenase, EC 2.3.1.12
   CoA + NAD+ + Pyruvate => Acetyl-CoA + CO2 + NADH  (cytosol)
   Genes: WP_009838323.1 and WP_009838324.1 and WP_009838325.1

4. Phosphoenolpyruvate synthase, EC 2.7.9.2
   ATP + H2O + Pyruvate => AMP + 2 H+ + Phosphoenolpyruvate + Phosphate  (cytosol)
   Genes: WP_009836548.1 or WP_009837228.1

5. Glucose 6 phosphate isomerase, EC 5.3.1.9
   Beta D glucose 6 phosphate <=> D-Fructose 6-phosphate  (cytosol)
   Genes: WP_009839498.1

6. Fructose 6-phosphate aldolase, EC 4.1.2
   D-Fructose 6-phosphate <=> Dihydroxyacetone + Glyceraldehyde 3-phosphate  (cytosol)

7. Fructose-bisphosphate aldolase, EC 4.1.2.13
   D-Fructose 1,6-bisphosphate <=> Dihydroxyacetone phosphate + Glyceraldehyde 3-phosphate  (cytosol)
   Genes: WP_009837685.1

8. Triose-phosphate isomerase, EC 5.3.1.1
   Dihydroxyacetone phosphate <=> Glyceraldehyde 3-phosphate  (cytosol)
   Genes: WP_009838784.1

9. Glyceraldehyde-3-phosphate dehydrogenase, EC 1.2.1.59
   Glyceraldehyde 3-phosphate + NAD+ + Phosphate <=> 3-Phospho-D-glyceroyl phosphate + H+ + NADH  (cytosol)
   Genes: WP_009838020.1 or WP_009839720.1 or WP_009840439.1

10. Glyceraldehyde-3-phosphate dehydrogenase (NAD(P)+) (phosphorylating), EC 1.2.1.59
   3-Phospho-D-glyceroyl phosphate + H+ + NADPH => Glyceraldehyde 3-phosphate + NADP+ + Phosphate  (cytosol)
   Genes: WP_009838020.1

11. Phosphoglycerate kinase, EC 2.7.2.3
   3-Phospho-D-glycerate + ATP <=> 3-Phospho-D-glyceroyl phosphate + ADP  (cytosol)
   Genes: WP_009837686.1

12. Phosphofructokinase, EC 2.7.1.11
   ATP + D-Fructose 6-phosphate => ADP + D-Fructose 1,6-bisphosphate + H+  (cytosol)
   Genes: WP_009839961.1

13. Fructose-bisphosphatase, EC 3.1.3.11
   D-Fructose 1,6-bisphosphate + H2O => D-Fructose 6-phosphate + Phosphate  (cytosol)
   Genes: WP_009837838.1

14. Glucose-6-phosphate isomerase, EC 5.3.1.9
   D-Glucose 6-phosphate <=> D-Fructose 6-phosphate  (cytosol)
   Genes: WP_009837524.1 or WP_009839498.1

15. Hexokinase (D-glucose:ATP), EC 2.7.1.2
   ATP + D-Glucose => ADP + D-Glucose 6-phosphate + H+  (cytosol)
   Genes: WP_009839716.1 or WP_009840274.1

16. PEPCK re, EC 4.1.1.32
   GTP + Oxaloacetate => CO2 + GDP + Phosphoenolpyruvate  (cytosol)
   Genes: WP_009840600.1

17. Phosphoglycerate mutase, EC 5.4.2.12
   D-Glycerate 2-phosphate <=> 3-Phospho-D-glycerate  (cytosol)
   Genes: WP_009837732.1 or WP_009837746.1

18. 1,4-alpha-glucan branching enzyme (glycogen -> bglycogen), EC 2.4.1.18
   Glycogen => Branching glycogen  (cytosol)
   Genes: WP_009836709.1

19. Glycogen debranching enzyme (bglycogen -> glycogen), EC 2.4.1.18
   Branching glycogen => Glycogen  (cytosol)
   Genes: WP_009836708.1

20. Glycogen phosphorylase
   Glycogen + Phosphate => D-Glucose 1-phosphate  (cytosol)
   Genes: WP_009836707.1 or WP_009836709.1

21. Glucose-1-phosphate adenylyltransferase, EC 2.7.7.27
   ATP + D-Glucose 1-phosphate + H+ => ADPglucose + Diphosphate  (cytosol)
   Genes: WP_009836706.1

22. Glycogen synthase (ADPGlc), EC 2.4.1.21
   ADPglucose => ADP + Glycogen + H+  (cytosol)
   Genes: WP_009836705.1